A KEGG organism pathway
Organism: Salinivibrio sp. YCSC6 (Prokaryotes > Bacteria > other Gammaproteobacteria > Salinivibrio)
The steps and any description are KEGG's general ones. This genome's genes are matched to them by orthology.

Reaction sequence 1
(1) Chorismate <=> Isochorismate (R01717, EC 5.4.4.2). Catalysed by menaquinone-specific isochorismate synthase: E8E00_03460.
(2) Isochorismate => 2-Succinyl-5-enolpyruvyl-6-hydroxy-3-cyclohexene-1-carboxylate. Isochorismate + 2-Oxoglutarate <=> 2-Succinyl-5-enolpyruvyl-6-hydroxy-3-cyclohexene-1-carboxylate + CO2 (R08165, EC 2.2.1.9). Catalysed by 2-succinyl-5-enolpyruvyl-6-hydroxy-3-cyclohexene-1-carboxylate synthase: E8E00_03465.
(3) 2-Succinyl-5-enolpyruvyl-6-hydroxy-3-cyclohexene-1-carboxylate => (1R,6R)-6-Hydroxy-2-succinylcyclohexa-2,4-diene-1-carboxylate. 2-Succinyl-5-enolpyruvyl-6-hydroxy-3-cyclohexene-1-carboxylate <=> (1R,6R)-6-Hydroxy-2-succinylcyclohexa-2,4-diene-1-carboxylate + Pyruvate (R08166, EC 4.2.99.20). Catalysed by 2-succinyl-6-hydroxy-2,4-cyclohexadiene-1-carboxylate synthase: menH (E8E00_03470).
(4) (1R,6R)-6-Hydroxy-2-succinylcyclohexa-2,4-diene-1-carboxylate => 2-Succinylbenzoate. 2-Succinylbenzoate + H2O <=> (1R,6R)-6-Hydroxy-2-succinylcyclohexa-2,4-diene-1-carboxylate (R04031, EC 4.2.1.113). Catalysed by o-succinylbenzoate synthase: menC (E8E00_03480).
(5) 2-Succinylbenzoate => 2-Succinylbenzoyl-CoA. ATP + 2-Succinylbenzoate + CoA <=> AMP + Diphosphate + 2-Succinylbenzoyl-CoA (R04030, EC 6.2.1.26). Catalysed by o-succinylbenzoate---CoA ligase: E8E00_03485.
(6) 2-Succinylbenzoyl-CoA <=> 1,4-Dihydroxy-2-naphthoyl-CoA. 2-Succinylbenzoyl-CoA <=> 1,4-Dihydroxy-2-naphthoyl-CoA + H2O (R07263, EC 4.1.3.36). Catalysed by naphthoate synthase: menB (E8E00_03475).
(7) 1,4-Dihydroxy-2-naphthoyl-CoA => 1,4-Dihydroxy-2-naphthoate. 1,4-Dihydroxy-2-naphthoyl-CoA + H2O <=> 1,4-Dihydroxy-2-naphthoate + CoA (R07262, EC 3.1.2.28). Catalysed by 1,4-dihydroxy-2-naphthoyl-CoA hydrolase: E8E00_13950.
(8) 1,4-Dihydroxy-2-naphthoate + all-trans-Polyprenyl diphosphate => Demethylmenaquinol. all-trans-Polyprenyl diphosphate + 1,4-Dihydroxy-2-naphthoate <=> Demethylmenaquinol + Diphosphate + CO2 (R10757, EC 2.5.1.74). Catalysed by 1,4-dihydroxy-2-naphthoate polyprenyltransferase: E8E00_12555.
(9) Demethylmenaquinol => Menaquinol. Demethylmenaquinol + S-Adenosyl-L-methionine <=> Menaquinol + S-Adenosyl-L-homocysteine (R09736, EC 2.1.1.163). Catalysed by demethylmenaquinone methyltransferase / 2-methoxy-6-polyprenyl-1,4-benzoquinol methylase: ubiE (E8E00_13440).

Reaction sequence 2
(1) Chorismate <=> 4-Hydroxybenzoate. 4-Hydroxybenzoate + Pyruvate <=> Chorismate (R01302, EC 4.1.3.40). Catalysed by chorismate lyase: E8E00_13185.
(2) 4-Hydroxybenzoate + all-trans-Polyprenyl diphosphate => 4-Hydroxy-3-polyprenylbenzoate. all-trans-Polyprenyl diphosphate + 4-Hydroxybenzoate <=> 4-Hydroxy-3-polyprenylbenzoate + Diphosphate (R05000, EC 2.5.1.39). Catalysed by 4-hydroxybenzoate polyprenyltransferase: E8E00_13180.
(3) 4-Hydroxy-3-polyprenylbenzoate => 2-Polyprenylphenol. 2-Polyprenylphenol + CO2 <=> 4-Hydroxy-3-polyprenylbenzoate (R04985, EC 4.1.1.98). Catalysed by 4-hydroxy-3-polyprenylbenzoate decarboxylase: ubiD (E8E00_13340); flavin prenyltransferase: E8E00_01330.
(4) 2-Polyprenylphenol => 2-Polyprenyl-6-hydroxyphenol. 2-Polyprenylphenol + NADPH + H+ + Oxygen <=> 2-Polyprenyl-6-hydroxyphenol + NADP+ + H2O (R08768, EC 1.14.13.240). Catalysed by 2-polyprenylphenol 6-hydroxylase: E8E00_10855.
(5) 2-Polyprenyl-6-hydroxyphenol => 2-Polyprenyl-6-methoxyphenol. 2-Polyprenyl-6-hydroxyphenol + S-Adenosyl-L-methionine <=> 2-Polyprenyl-6-methoxyphenol + S-Adenosyl-L-homocysteine (R08769, EC 2.1.1.222). Catalysed by 2-polyprenyl-6-hydroxyphenyl methylase / 3-demethylubiquinone-9 3-methyltransferase: ubiG (E8E00_08410).
(6) 2-Polyprenyl-6-methoxyphenol => 2-Methoxy-6-all-trans-polyprenyl-1,4-benzoquinol. 2-Polyprenyl-6-methoxyphenol + Oxygen <=> 2-Methoxy-6-all-trans-polyprenyl-1,4-benzoquinol + H2O (R12658, EC 1.14.13.-). Catalysed by 2-octaprenyl-6-methoxyphenol hydroxylase: ubiH (E8E00_10860).
(7) 2-Methoxy-6-all-trans-polyprenyl-1,4-benzoquinol => 5-Methoxy-2-methyl-3-(all-trans-polyprenyl)benzene-1,4-diol. S-Adenosyl-L-methionine + 2-Methoxy-6-all-trans-polyprenyl-1,4-benzoquinol <=> S-Adenosyl-L-homocysteine + 5-Methoxy-2-methyl-3-(all-trans-polyprenyl)benzene-1,4-diol (R09737, EC 2.1.1.201). Catalysed by demethylmenaquinone methyltransferase / 2-methoxy-6-polyprenyl-1,4-benzoquinol methylase: ubiE.
(8) 5-Methoxy-2-methyl-3-(all-trans-polyprenyl)benzene-1,4-diol => 3-Demethylubiquinol. 5-Methoxy-2-methyl-3-(all-trans-polyprenyl)benzene-1,4-diol + Reduced acceptor + Oxygen <=> 3-Demethylubiquinol + Acceptor + H2O (R12067, EC 1.14.99.60). Catalysed by 3-demethoxyubiquinol 3-hydroxylase: E8E00_09595.
(9) 3-Demethylubiquinol => Ubiquinol. S-Adenosyl-L-methionine + 3-Demethylubiquinol <=> S-Adenosyl-L-homocysteine + Ubiquinol (R12657, EC 2.1.1.64). Catalysed by 2-polyprenyl-6-hydroxyphenyl methylase / 3-demethylubiquinone-9 3-methyltransferase: ubiG.

Further reactions
Phylloquinone => Phylloquinol. Phylloquinone + NADH + H+ <=> Phylloquinol + NAD+ (R03816, EC 1.6.5.2). Catalysed by NAD(P)H dehydrogenase (quinone): wrbA (E8E00_09770), E8E00_11000.
Links 2-Polyprenyl-3-methyl-6-methoxy-1,4-benzoquinone and 2-Polyprenyl-3-methyl-5-hydroxy-6-methoxy-1,4-benzoquinone. 2-Polyprenyl-3-methyl-6-methoxy-1,4-benzoquinone + Reduced acceptor + Oxygen <=> 2-Polyprenyl-3-methyl-5-hydroxy-6-methoxy-1,4-benzoquinone + Acceptor + H2O (R08775, EC 1.14.13.-). Catalysed by 3-demethoxyubiquinol 3-hydroxylase: E8E00_09595.
Menaquinone => Menaquinol. Menaquinone + H+ + NADH <=> Menaquinol + NAD+ (R02964, EC 1.6.5.2). Catalysed by NAD(P)H dehydrogenase (quinone): wrbA, E8E00_11000.
3-(4-Hydroxyphenyl)pyruvate => Homogentisate. 3-(4-Hydroxyphenyl)pyruvate + Oxygen <=> Homogentisate + CO2 (R02521, EC 1.13.11.27). Catalysed by 4-hydroxyphenylpyruvate dioxygenase: hppD (E8E00_15590).
2-Polyprenyl-6-methoxyphenol + Oxygen <=> 2-Polyprenyl-6-methoxy-1,4-benzoquinone + H2O (R08773, EC 1.14.13.-). Catalysed by 2-octaprenyl-6-methoxyphenol hydroxylase: ubiH.
2-Polyprenyl-6-methoxy-1,4-benzoquinone + S-Adenosyl-L-methionine <=> 2-Polyprenyl-3-methyl-6-methoxy-1,4-benzoquinone + S-Adenosyl-L-homocysteine (R08774). Catalysed by demethylmenaquinone methyltransferase / 2-methoxy-6-polyprenyl-1,4-benzoquinol methylase: ubiE.

Name of this pathway: Ubiquinone and other terpenoid-quinone biosynthesis - Salinivibrio sp. YCSC6
KEGG pathway saly00130
Class: Metabolism > Metabolism of cofactors and vitamins

Modules complete in this genome
Menaquinone biosynthesis, chorismate (+ polyprenyl-PP) => menaquinol (M00116)
Ubiquinone biosynthesis, prokaryotes, chorismate (+ polyprenyl-PP) => ubiquinol (M00117)
Ubiquinone biosynthesis, O2-independent, prokaryotes, chorismate (+ polyprenyl-PP) => ubiquinol (M00989)
